Butanoate metabolism in Melghirimyces profundicolus

Class: Lipid metabolism. Proteins placed by automatic annotation (unreviewed entries).

Other members. Genes: C8P63_10571 (A0A2T6C2C9)
